Organism: Triticum turgidum
Source: MapMan bin assignment (PLAZA 5.0)

Genes assigned to this bin (3):
- TRITD1Av1G004050
- TRITD3Av1G191050
- TRITD3Bv1G173600

MapMan bin: Lipid metabolism > glycerolipid biosynthesis > phosphatidylglycerol > CDP-diacylglycerol synthase
Identifier: 5.2.7.1
Parent bin: Lipid metabolism > glycerolipid biosynthesis > phosphatidylglycerol
